Organism: Homo sapiens
Evidence: text mining, prediction, high-throughput screens or automatic expansion of pathway diagrams; not curated as such by hand

Text-mined or predicted regulation:
- Transcription factors without a cited paper, each regulates transcription of [this gene product]: ATF3, ELF1 [ENCODE-proximal]; CTCF, E2F1, ETS1, FOXP1, HNF4A, TAL1 [PAZAR, DoRothEA confidence D]

Target: DNTTIP1
Identifier: Q9H147
Protein name: Deoxynucleotidyltransferase terminal-interacting protein 1